MapMan bin: Photosynthesis > photorespiration > glycine decarboxylase complex > aminomethyltransferase component T-protein
Species: Populus trichocarpa
Database: MapMan bin assignment (PLAZA 5.0)
Identifier: 1.3.4.2
Parent bin: Photosynthesis > photorespiration > glycine decarboxylase complex

Genes assigned to this bin (2):
- LOC18111215 (aminomethyltransferase, mitochondrial)
- LOC18097363 (aminomethyltransferase, mitochondrial)
